Serine biosynthesis in Candidatus Phytoplasma australiense

Genome GCA_000069925.1 (Mycoplasmota); 1 of 4 orthologous groups present.

- GlyA, Glycine/serine hydroxymethyltransferase (COG0112; EC 2.1.2.1): PA0172 (CAM11507.1, 413 aa)
Not found in this genome: SerA (COG0111), SerC (COG1932), SerB (COG0560)
